Pathway: Lipopolysaccharide biosynthesis - Candidatus Thiothrix sulfatifontis
KEGG pathway tsj00540
Organism: Candidatus Thiothrix sulfatifontis (Prokaryotes > Bacteria > other Gammaproteobacteria > Thiothrix)
Genes are placed on KEGG's reference pathway by orthology. The organism may not use every step.
Only part of this genome's gene assignments is listed here.
Class: Metabolism > Glycan biosynthesis and metabolism

Lipopolysaccharide (LPS) is the major component of the outer membrane of Gram-negative bacteria consisting of three domains: a hydrophobic anchor called lipid A, a non-repeating core oligosaccharide (OS) and a repetitive glycan polymer called O-antigen or O-polysaccharide (O-PS). The enzymes for the biosynthesis of lipid A are well conserved among Gram-negative bacterial species. The core OS connecting lipid A with O-antigen is divided into inner and outer parts. Five core types, K-12 and R1-R4, are identified in Escherichia coli, with the common inner part composed of Kdo (ketodeoxyoctulosonic acid) and Hep (heptose) residues and the outer part made of various sugar residues. O-antigen is the most variable part used for serotyping of pathogenic Escherichia coli, where about 170 types are known. All three domains are involved in toxicity, pathogenicity, antimicrobial resistance and other activities.

## KDO2-lipid A biosynthesis, Raetz pathway, LpxL-LpxM type (module M00060, complete in this genome)
Step 1: UDP-N-acetyl-alpha-D-glucosamine => UDP-3-O-(3-hydroxytetradecanoyl)-N-acetylglucosamine. (3R)-3-Hydroxytetradecanoyl-[acyl-carrier protein] + UDP-N-acetyl-alpha-D-glucosamine <=> Acyl-carrier protein + UDP-3-O-(3-hydroxytetradecanoyl)-N-acetylglucosamine (R04567, EC 2.3.1.129). Catalysed by UDP-N-acetylglucosamine acyltransferase: lpxA (L3K52_16245).
Step 2: UDP-3-O-(3-hydroxytetradecanoyl)-N-acetylglucosamine => UDP-3-O-(3-hydroxytetradecanoyl)-D-glucosamine. UDP-3-O-(3-hydroxytetradecanoyl)-N-acetylglucosamine + H2O <=> UDP-3-O-(3-hydroxytetradecanoyl)-D-glucosamine + Acetate (R04587, EC 3.5.1.108). Catalysed by UDP-3-O-[3-hydroxymyristoyl] N-acetylglucosamine deacetylase: lpxC (L3K52_07690).
Step 3: UDP-3-O-(3-hydroxytetradecanoyl)-D-glucosamine => UDP-2,3-bis(3-hydroxytetradecanoyl)glucosamine. UDP-3-O-(3-hydroxytetradecanoyl)-D-glucosamine + (3R)-3-Hydroxytetradecanoyl-[acyl-carrier protein] <=> UDP-2,3-bis(3-hydroxytetradecanoyl)glucosamine + Acyl-carrier protein (R04550, EC 2.3.1.191). Catalysed by UDP-3-O-[3-hydroxymyristoyl] glucosamine N-acyltransferase: lpxD (L3K52_16255).
Step 4: UDP-2,3-bis(3-hydroxytetradecanoyl)glucosamine => Lipid X. UDP-2,3-bis(3-hydroxytetradecanoyl)glucosamine + H2O <=> UMP + Lipid X (R04549, EC 3.6.1.54). Catalysed by UDP-2,3-diacylglucosamine hydrolase: L3K52_14415.
Step 5: UDP-2,3-bis(3-hydroxytetradecanoyl)glucosamine + Lipid X => Lipid A disaccharide. UDP-2,3-bis(3-hydroxytetradecanoyl)glucosamine + Lipid X <=> UDP + Lipid A disaccharide (R04606, EC 2.4.1.182). Catalysed by lipid-A-disaccharide synthase: lpxB (L3K52_16240).
Step 6: Lipid A disaccharide => 2,3,2'3'-Tetrakis(3-hydroxytetradecanoyl)-D-glucosaminyl-1,6-beta-D-glucosamine 1,4'-bisphosphate. ATP + Lipid A disaccharide <=> ADP + 2,3,2'3'-Tetrakis(3-hydroxytetradecanoyl)-D-glucosaminyl-1,6-beta-D-glucosamine 1,4'-bisphosphate (R04657, EC 2.7.1.130). Catalysed by tetraacyldisaccharide 4'-kinase: lpxK (L3K52_16895).
Step 7: 2,3,2'3'-Tetrakis(3-hydroxytetradecanoyl)-D-glucosaminyl-1,6-beta-D-glucosamine 1,4'-bisphosphate => 3-Deoxy-D-manno-octulosonyl-lipid IV(A). 2,3,2'3'-Tetrakis(3-hydroxytetradecanoyl)-D-glucosaminyl-1,6-beta-D-glucosamine 1,4'-bisphosphate + CMP-3-deoxy-D-manno-octulosonate <=> 3-Deoxy-D-manno-octulosonyl-lipid IV(A) + CMP (R04658, EC 2.4.99.12). Catalysed by 3-deoxy-D-manno-octulosonic-acid transferase: waaA (L3K52_08220).
Step 8: 3-Deoxy-D-manno-octulosonyl-lipid IV(A) => KDO2-lipid IVA. 3-Deoxy-D-manno-octulosonyl-lipid IV(A) + CMP-3-deoxy-D-manno-octulosonate <=> KDO2-lipid IVA + CMP (R05074, EC 2.4.99.13). Catalysed by 3-deoxy-D-manno-octulosonic-acid transferase: waaA.
Step 9: KDO2-lipid IVA => Lauroyl-KDO2-lipid IV(A). Dodecanoyl-[acyl-carrier protein] + KDO2-lipid IVA <=> Lauroyl-KDO2-lipid IV(A) + Acyl-carrier protein (R05146, EC 2.3.1.241). Catalysed by Kdo2-lipid IVA lauroyltransferase/acyltransferase: lpxL (L3K52_07455).
Step 10: Lauroyl-KDO2-lipid IV(A) => KDO2-lipid A. Reaction R05075.

## Further reactions
- Octadecanoyl-[acyl-carrier protein] + H. pylori KDO2-lipid IVA <=> Stearoyl-KDO2-lipid IVA + Acyl-carrier protein (R12193, EC 2.3.1.-). Catalysed by Kdo2-lipid IVA lauroyltransferase/acyltransferase: lpxL.
- 3-Deoxy-D-manno-octulosonyl-lipid IV(A) + CMP-3-deoxy-D-manno-octulosonate <=> Di[3-deoxy-D-manno-octulosonyl]-lipid IV(A) + CMP (R06285, EC 2.4.99.13). Catalysed by 3-deoxy-D-manno-octulosonic-acid transferase: waaA.

## Other genes on the map
- waaC (L3K52_02075): lipopolysaccharide heptosyltransferase I [K02841; EC 2.4.99.23]
- waaF (L3K52_01820): lipopolysaccharide heptosyltransferase II [K02843; EC 2.4.99.24]
- L3K52_08215: lipopolysaccharide heptosyltransferase [K02849; EC 2.4.99.25]

## Modules complete in this genome
- KDO2-lipid A biosynthesis, Raetz pathway, LpxL-LpxM type (M00060)
